Glycogen biosynthesis in Bifidobacterium tissieri

Class: Glycan biosynthesis. Proteins placed by automatic annotation (unreviewed entries).

Member: glucose-1-phosphate adenylyltransferase (EC 2.7.7.27). Genes: glgC (BTIS_2088, A0A261F8P4)
  alpha-D-glucose 1-phosphate + ATP + H(+) = ADP-alpha-D-glucose + diphosphate [RHEA:12120]
Other members. Genes: glgB (BTIS_1236, A0A261FG69)
